A KEGG organism pathway
Organism: Mycobacterium heckeshornense (Prokaryotes > Bacteria > Actinomycetota > Mycobacterium)
Genes are placed on KEGG's reference pathway by orthology. The organism may not use every step.

## Reactions
  Perillyl aldehyde => Perillic acid. Perillyl aldehyde + H2O + NAD+ <=> Perillic acid + NADH + H+ (R06366, EC 1.2.1.3). Catalysed by aldehyde dehydrogenase (NAD+): JMUB5695_04486, JMUB5695_04590, JMUB5695_04640, aldA_1 (JMUB5695_00604), JMUB5695_00739, JMUB5695_00763, JMUB5695_00811, JMUB5695_00877, JMUB5695_01026, aldA_2 (JMUB5695_01447), JMUB5695_01829, JMUB5695_03530.
  (R)-Limonene => Limonene-1,2-epoxide. (R)-Limonene + NADH + Oxygen + H+ <=> Limonene-1,2-epoxide + NAD+ + H2O (R06398, EC 1.14.13.107). Catalysed by limonene 1,2-monooxygenase: JMUB5695_00423, JMUB5695_02356.
  Limonene-1,2-epoxide => Limonene-1,2-diol. Limonene-1,2-epoxide + H2O <=> Limonene-1,2-diol (R05784, EC 3.3.2.8). Catalysed by limonene-1,2-epoxide hydrolase: JMUB5695_03163.
  (S)-Limonene => (4S)-Limonene-1,2-epoxide. (S)-Limonene + NADH + H+ + Oxygen <=> (4S)-Limonene-1,2-epoxide + NAD+ + H2O (R09385, EC 1.14.13.107). Catalysed by limonene 1,2-monooxygenase: JMUB5695_00423, JMUB5695_02356.
  (4S)-Limonene-1,2-epoxide => (1R,2R,4S)-Limonene-1,2-diol. (4S)-Limonene-1,2-epoxide + H2O <=> (1R,2R,4S)-Limonene-1,2-diol (R09387, EC 3.3.2.8). Catalysed by limonene-1,2-epoxide hydrolase: JMUB5695_03163.
  (S)-Limonene => (4S)-Limonene-1,2-epoxide. (S)-Limonene + NADPH + Oxygen + H+ <=> (4S)-Limonene-1,2-epoxide + NADP+ + H2O (R09389, EC 1.14.13.107). Catalysed by limonene 1,2-monooxygenase: JMUB5695_00423, JMUB5695_02356.
  (R)-Limonene => Limonene-1,2-epoxide. (R)-Limonene + NADPH + Oxygen + H+ <=> Limonene-1,2-epoxide + NADP+ + H2O (R09393, EC 1.14.13.107). Catalysed by limonene 1,2-monooxygenase: JMUB5695_00423, JMUB5695_02356.

This pathway is Limonene and pinene degradation - Mycobacterium heckeshornense.
KEGG pathway mhek00903
Class: Metabolism > Metabolism of terpenoids and polyketides
